# RNA processing > RNA modification > RNA 5'-end processing

Organism: Manihot esculenta
Source: MapMan bin assignment (MapMan store resource 540)

RNA processing > RNA modification > RNA 5'-end processing > RNA 5'-end capping (5):
- manes.08g087400
- manes.06g031600
- LOC110599719 (mRNA cap guanine-N7 methyltransferase 1)
- LOC110620874 (mRNA-capping enzyme)
- LOC110622631 (mRNA-capping enzyme)

RNA processing > RNA modification > RNA 5'-end processing > RNA-dependent RNase P complex (11):
LOC110604611 LOC110607136 LOC110612845 LOC110614401 LOC110614626 LOC110615950 LOC110618480 LOC110627307 LOC110627688 manes.09g081000 manes.18g010100

RNA processing > RNA modification > RNA 5'-end processing > protein-only ribonuclease (RNase P) (3):
LOC110627165, LOC110608776, LOC110611735

RNA processing > RNA modification > RNA 5'-end processing > RNA cap hypermethylation (1):
- LOC110605850 (trimethylguanosine synthase)

Identifier: 16.2.1
Parent bin: RNA processing > RNA modification
Child terms with annotated genes: RNA processing > RNA modification > RNA 5'-end processing > RNA 5'-end capping (5); RNA processing > RNA modification > RNA 5'-end processing > RNA-dependent RNase P complex (11); RNA processing > RNA modification > RNA 5'-end processing > protein-only ribonuclease (RNase P) (3); RNA processing > RNA modification > RNA 5'-end processing > RNA cap hypermethylation (1)
